Organism: Flavobacterium johnsoniae UW101. Proteins placed by automatic annotation (unreviewed entries).

Sub-pathway: IMP from hypoxanthine
Step 1 of 1: hypoxanthine phosphoribosyltransferase (EC 2.4.2.8). Genes: Fjoh_0421 (A5FMV8)
  GMP + diphosphate = guanine + 5-phospho-alpha-D-ribose 1-diphosphate [RHEA:25424]
  IMP + diphosphate = hypoxanthine + 5-phospho-alpha-D-ribose 1-diphosphate [RHEA:17973]

Pathway: IMP biosynthesis via salvage pathway (purine metabolism) in Flavobacterium johnsoniae UW101.
